Organism: Dyella telluris. Proteins placed by automatic annotation (unreviewed entries).

Sub-pathway: N(2)-acetyl-L-ornithine from L-glutamate
Step 2 of 4: acetylglutamate kinase (EC 2.7.2.8). Genes: H8F01_16040 (A0A7G8Q1D7)
  N-acetyl-L-glutamate + ATP = N-acetyl-L-glutamyl 5-phosphate + ADP [RHEA:14629]
Step 3 of 4: N-acetyl-gamma-glutamyl-phosphate reductase (EC 1.2.1.38). Genes: argC (H8F01_16045, A0A7G8Q1D8)
  N-acetyl-L-glutamate 5-semialdehyde + phosphate + NADP(+) = N-acetyl-L-glutamyl 5-phosphate + NADPH + H(+) [RHEA:21588]
Step 4 of 4: acetylornithine transaminase (EC 2.6.1.11). Genes: argD (H8F01_07330, A0A7G8Q809)
  N(2)-acetyl-L-ornithine + 2-oxoglutarate = N-acetyl-L-glutamate 5-semialdehyde + L-glutamate [RHEA:18049]

Sub-pathway: carbamoyl phosphate from bicarbonate
Step 1 of 1: carbamoyl-phosphate synthase (glutamine-hydrolyzing) (EC 6.3.5.5). Genes: carA (H8F01_18045, A0A7G8Q2E3)
  hydrogencarbonate + L-glutamine + 2 ATP + H2O = carbamoyl phosphate + L-glutamate + 2 ADP + phosphate + 2 H(+) [RHEA:18633]
  L-glutamine + H2O = L-glutamate + NH4(+) [RHEA:15889]
Step 1 of 1: carbamoyl-phosphate synthase (glutamine-hydrolyzing) (EC 6.3.5.5); carbamoyl-phosphate synthase (ammonia) (EC 6.3.4.16). Genes: carB (H8F01_18050, A0A7G8Q2E4)
  hydrogencarbonate + L-glutamine + 2 ATP + H2O = carbamoyl phosphate + L-glutamate + 2 ADP + phosphate + 2 H(+) [RHEA:18633]
  hydrogencarbonate + NH4(+) + 2 ATP = carbamoyl phosphate + 2 ADP + phosphate + 2 H(+) [RHEA:18029]

Sub-pathway: L-arginine from L-ornithine and carbamoyl phosphate
Step 2 of 3: argininosuccinate synthase (EC 6.3.4.5). Genes: argG (H8F01_16025, A0A7G8Q1D4)
  L-citrulline + L-aspartate + ATP = 2-(N(omega)-L-arginino)succinate + AMP + diphosphate + H(+) [RHEA:10932]
Step 3 of 3: argininosuccinate lyase (EC 4.3.2.1). Genes: argH (H8F01_16050, A0A7G8Q1D9)
  2-(N(omega)-L-arginino)succinate = fumarate + L-arginine [RHEA:24020]

Not placed at a step:
Member: N-acetylornithine carbamoyltransferase (EC 2.1.3.9). Genes: argF' (H8F01_16010, A0A7G8Q1D1)
  N(2)-acetyl-L-ornithine + carbamoyl phosphate = N(2)-acetyl-L-citrulline + phosphate + H(+) [RHEA:18609]
Member. Genes: argE' (H8F01_16035, A0A7G8Q1D6)
  N(2)-acetyl-L-citrulline + H2O = L-citrulline + acetate [RHEA:61092]

Pathway: L-arginine biosynthesis (amino-acid biosynthesis) in Dyella telluris.
